RNA biosynthesis > organelle machinery > RNA polymerase activities > plastid-encoded RNA polymerase (PEP) complex > core components > core component RpoC2
Lonicera japonica, MapMan bin assignment (PLAZA 5.0)

Identifier: 15.6.1.2.1.4
Parent bin: RNA biosynthesis > organelle machinery > RNA polymerase activities > plastid-encoded RNA polymerase (PEP) complex > core components

Genes assigned to this bin (3):
- Lj2A1237T129
- Lj2C1238G20
- Lj2C1239T72
